Organism: Helicobacter canis NCTC 12740. Proteins placed by automatic annotation (unreviewed entries).

Sub-pathway: (S)-dihydroorotate from bicarbonate
Step 1 of 3: carbamoyl-phosphate synthase (glutamine-hydrolyzing) (EC 6.3.5.5); glutaminase (EC 3.5.1.2). Genes: carA (HMPREF2087_00582, V8CKP2)
  hydrogencarbonate + L-glutamine + 2 ATP + H2O = carbamoyl phosphate + L-glutamate + 2 ADP + phosphate + 2 H(+) [RHEA:18633]
  L-glutamine + H2O = L-glutamate + NH4(+) [RHEA:15889]
Step 1 of 3: carbamoyl-phosphate synthase (glutamine-hydrolyzing) (EC 6.3.5.5); carbamoyl-phosphate synthase (ammonia) (EC 6.3.4.16). Genes: carB (HMPREF2087_00696, V8CL67)
  hydrogencarbonate + L-glutamine + 2 ATP + H2O = carbamoyl phosphate + L-glutamate + 2 ADP + phosphate + 2 H(+) [RHEA:18633]
  hydrogencarbonate + NH4(+) + 2 ATP = carbamoyl phosphate + 2 ADP + phosphate + 2 H(+) [RHEA:18029]
Step 2 of 3: aspartate carbamoyltransferase (EC 2.1.3.2). Genes: pyrB (HMPREF2087_01758, V8CEY2)
  carbamoyl phosphate + L-aspartate = N-carbamoyl-L-aspartate + phosphate + H(+) [RHEA:20013]
Step 3 of 3: dihydroorotase (EC 3.5.2.3). Genes: pyrC (HMPREF2087_00369, V8CL48)
  (S)-dihydroorotate + H2O = N-carbamoyl-L-aspartate + H(+) [RHEA:24296]

Sub-pathway: orotate from (S)-dihydroorotate (quinone route)
Step 1 of 1: dihydroorotate dehydrogenase (quinone) (EC 1.3.5.2). Genes: HMPREF2087_00723 (V8CM20)
  (S)-dihydroorotate + a quinone = orotate + a quinol [RHEA:30187]

Sub-pathway: UMP from orotate
Step 1 of 2: orotate phosphoribosyltransferase (EC 2.4.2.10). Genes: pyrE (HMPREF2087_00210, V8CKL7)
  orotidine 5'-phosphate + diphosphate = orotate + 5-phospho-alpha-D-ribose 1-diphosphate [RHEA:10380]
Step 2 of 2: orotidine-5'-phosphate decarboxylase (EC 4.1.1.23). Genes: pyrF (HMPREF2087_01149, V8CHB9)
  orotidine 5'-phosphate + H(+) = UMP + CO2 [RHEA:11596]

Pathway: UMP biosynthesis via de novo pathway (pyrimidine metabolism) in Helicobacter canis NCTC 12740.
